Organism: Trifolium pratense
Source: PlantRegMap
Method: promoter scan with the factor's binding motif, no further support

Genes with the motif in their promoter (231):
Tp57577_TGAC_v2_gene39970, Tp57577_TGAC_v2_gene10083, Tp57577_TGAC_v2_gene4880, Tp57577_TGAC_v2_gene10969, Tp57577_TGAC_v2_gene50, Tp57577_TGAC_v2_gene24257, Tp57577_TGAC_v2_gene9801, Tp57577_TGAC_v2_gene353, Tp57577_TGAC_v2_gene7854, Tp57577_TGAC_v2_gene36431, Tp57577_TGAC_v2_gene2033, Tp57577_TGAC_v2_gene11355, Tp57577_TGAC_v2_gene20231, Tp57577_TGAC_v2_gene3179, Tp57577_TGAC_v2_gene20805, Tp57577_TGAC_v2_gene9831, Tp57577_TGAC_v2_gene690, Tp57577_TGAC_v2_gene9718, Tp57577_TGAC_v2_gene23538, Tp57577_TGAC_v2_gene37034, Tp57577_TGAC_v2_gene12494, Tp57577_TGAC_v2_gene15106, Tp57577_TGAC_v2_gene5330, Tp57577_TGAC_v2_gene39162, Tp57577_TGAC_v2_gene1512,
Tp57577_TGAC_v2_gene16520, Tp57577_TGAC_v2_gene18633, Tp57577_TGAC_v2_gene3554, Tp57577_TGAC_v2_gene16973, Tp57577_TGAC_v2_gene38179, Tp57577_TGAC_v2_gene14036, Tp57577_TGAC_v2_gene28301, Tp57577_TGAC_v2_gene18137, Tp57577_TGAC_v2_gene18945, Tp57577_TGAC_v2_gene35926, Tp57577_TGAC_v2_gene20777, Tp57577_TGAC_v2_gene19240, Tp57577_TGAC_v2_gene37535, Tp57577_TGAC_v2_gene3717, Tp57577_TGAC_v2_gene5334, Tp57577_TGAC_v2_gene36, Tp57577_TGAC_v2_gene12200, Tp57577_TGAC_v2_gene32212, Tp57577_TGAC_v2_gene23320, Tp57577_TGAC_v2_gene21310, Tp57577_TGAC_v2_gene9970, Tp57577_TGAC_v2_gene15264, Tp57577_TGAC_v2_gene31587, Tp57577_TGAC_v2_gene3251, Tp57577_TGAC_v2_gene25420,
Tp57577_TGAC_v2_gene19553, Tp57577_TGAC_v2_gene39455, Tp57577_TGAC_v2_gene30611, Tp57577_TGAC_v2_gene26843, Tp57577_TGAC_v2_gene32392, Tp57577_TGAC_v2_gene16160, Tp57577_TGAC_v2_gene29448, Tp57577_TGAC_v2_gene34707, Tp57577_TGAC_v2_gene21783, Tp57577_TGAC_v2_gene39642, Tp57577_TGAC_v2_gene27648, Tp57577_TGAC_v2_gene7033, Tp57577_TGAC_v2_gene37541, Tp57577_TGAC_v2_gene26870, Tp57577_TGAC_v2_gene24965, Tp57577_TGAC_v2_gene8014, Tp57577_TGAC_v2_gene21596, Tp57577_TGAC_v2_gene8495, Tp57577_TGAC_v2_gene37313, Tp57577_TGAC_v2_gene23310, Tp57577_TGAC_v2_gene14682, Tp57577_TGAC_v2_gene16549, Tp57577_TGAC_v2_gene13369, Tp57577_TGAC_v2_gene36445, Tp57577_TGAC_v2_gene14043,
Tp57577_TGAC_v2_gene30261, Tp57577_TGAC_v2_gene16486, Tp57577_TGAC_v2_gene7442, Tp57577_TGAC_v2_gene28177, Tp57577_TGAC_v2_gene8050, Tp57577_TGAC_v2_gene28956, Tp57577_TGAC_v2_gene37306, Tp57577_TGAC_v2_gene21846, Tp57577_TGAC_v2_gene7373, Tp57577_TGAC_v2_gene29963, Tp57577_TGAC_v2_gene34203, Tp57577_TGAC_v2_gene30707, Tp57577_TGAC_v2_gene15045, Tp57577_TGAC_v2_gene429, Tp57577_TGAC_v2_gene23089, Tp57577_TGAC_v2_gene32433, Tp57577_TGAC_v2_gene14285, Tp57577_TGAC_v2_gene16243, Tp57577_TGAC_v2_gene13789, Tp57577_TGAC_v2_gene11948, Tp57577_TGAC_v2_gene12980, Tp57577_TGAC_v2_gene11930, Tp57577_TGAC_v2_gene32586, Tp57577_TGAC_v2_gene26339, Tp57577_TGAC_v2_gene11693,
Tp57577_TGAC_v2_gene30906, Tp57577_TGAC_v2_gene14056, Tp57577_TGAC_v2_gene10185, Tp57577_TGAC_v2_gene37153, Tp57577_TGAC_v2_gene21732, Tp57577_TGAC_v2_gene2874, Tp57577_TGAC_v2_gene39197, Tp57577_TGAC_v2_gene20236, Tp57577_TGAC_v2_gene24152, Tp57577_TGAC_v2_gene29047, Tp57577_TGAC_v2_gene21198, Tp57577_TGAC_v2_gene20076, Tp57577_TGAC_v2_gene1924, Tp57577_TGAC_v2_gene33707, Tp57577_TGAC_v2_gene1516, Tp57577_TGAC_v2_gene8658, Tp57577_TGAC_v2_gene26335, Tp57577_TGAC_v2_gene28014, Tp57577_TGAC_v2_gene24731, Tp57577_TGAC_v2_gene7014, Tp57577_TGAC_v2_gene36472, Tp57577_TGAC_v2_gene36916, Tp57577_TGAC_v2_gene17253, Tp57577_TGAC_v2_gene10087, Tp57577_TGAC_v2_gene39796,
Tp57577_TGAC_v2_gene33408, Tp57577_TGAC_v2_gene7963, Tp57577_TGAC_v2_gene15175, Tp57577_TGAC_v2_gene8235, Tp57577_TGAC_v2_gene26913, Tp57577_TGAC_v2_gene7397, Tp57577_TGAC_v2_gene25459, Tp57577_TGAC_v2_gene37143, Tp57577_TGAC_v2_gene10157, Tp57577_TGAC_v2_gene21033, Tp57577_TGAC_v2_gene38486, Tp57577_TGAC_v2_gene37867, Tp57577_TGAC_v2_gene31091, Tp57577_TGAC_v2_gene3982, Tp57577_TGAC_v2_gene31114, Tp57577_TGAC_v2_gene3364, Tp57577_TGAC_v2_gene30209, Tp57577_TGAC_v2_gene22358, Tp57577_TGAC_v2_gene17898, Tp57577_TGAC_v2_gene12345, Tp57577_TGAC_v2_gene18753, Tp57577_TGAC_v2_gene37742, Tp57577_TGAC_v2_gene29303, Tp57577_TGAC_v2_gene5141, Tp57577_TGAC_v2_gene3377,
Tp57577_TGAC_v2_gene8097, Tp57577_TGAC_v2_gene17959, Tp57577_TGAC_v2_gene33938, Tp57577_TGAC_v2_gene4952, Tp57577_TGAC_v2_gene31018, Tp57577_TGAC_v2_gene26539, Tp57577_TGAC_v2_gene30378, Tp57577_TGAC_v2_gene22409, Tp57577_TGAC_v2_gene9246, Tp57577_TGAC_v2_gene11514, Tp57577_TGAC_v2_gene22881, Tp57577_TGAC_v2_gene30501, Tp57577_TGAC_v2_gene24723, Tp57577_TGAC_v2_gene32205, Tp57577_TGAC_v2_gene19564, Tp57577_TGAC_v2_gene25260, Tp57577_TGAC_v2_gene37764, Tp57577_TGAC_v2_gene25771, Tp57577_TGAC_v2_gene29390, Tp57577_TGAC_v2_gene5426, Tp57577_TGAC_v2_gene23343, Tp57577_TGAC_v2_gene10240, Tp57577_TGAC_v2_gene15066, Tp57577_TGAC_v2_gene21214, Tp57577_TGAC_v2_gene39624,
Tp57577_TGAC_v2_gene12440, Tp57577_TGAC_v2_gene30725, Tp57577_TGAC_v2_gene30549, Tp57577_TGAC_v2_gene20961, Tp57577_TGAC_v2_gene12805, Tp57577_TGAC_v2_gene23802, Tp57577_TGAC_v2_gene17405, Tp57577_TGAC_v2_gene24406, Tp57577_TGAC_v2_gene32340, Tp57577_TGAC_v2_gene16923, Tp57577_TGAC_v2_gene31131, Tp57577_TGAC_v2_gene9627, Tp57577_TGAC_v2_gene4508, Tp57577_TGAC_v2_gene29505, Tp57577_TGAC_v2_gene32835, Tp57577_TGAC_v2_gene37001, Tp57577_TGAC_v2_gene27451, Tp57577_TGAC_v2_gene7850, Tp57577_TGAC_v2_gene18865, Tp57577_TGAC_v2_gene15124, Tp57577_TGAC_v2_gene17057, Tp57577_TGAC_v2_gene27995, Tp57577_TGAC_v2_gene35287, Tp57577_TGAC_v2_gene38588, Tp57577_TGAC_v2_gene19264,
Tp57577_TGAC_v2_gene8100, Tp57577_TGAC_v2_gene15244, Tp57577_TGAC_v2_gene5987, Tp57577_TGAC_v2_gene2641, Tp57577_TGAC_v2_gene33315, Tp57577_TGAC_v2_gene5303, Tp57577_TGAC_v2_gene35016, Tp57577_TGAC_v2_gene4601, Tp57577_TGAC_v2_gene22037, Tp57577_TGAC_v2_gene2783, Tp57577_TGAC_v2_gene35687, Tp57577_TGAC_v2_gene19674, Tp57577_TGAC_v2_gene15327, Tp57577_TGAC_v2_gene7078, Tp57577_TGAC_v2_gene28748, Tp57577_TGAC_v2_gene12909, Tp57577_TGAC_v2_gene32871, Tp57577_TGAC_v2_gene35581, Tp57577_TGAC_v2_gene35721, Tp57577_TGAC_v2_gene18359, Tp57577_TGAC_v2_gene33251, Tp57577_TGAC_v2_gene27207, Tp57577_TGAC_v2_gene23875, Tp57577_TGAC_v2_gene35726, Tp57577_TGAC_v2_gene3070,
Tp57577_TGAC_v2_gene2500, Tp57577_TGAC_v2_gene20746, Tp57577_TGAC_v2_gene25508, Tp57577_TGAC_v2_gene40323, Tp57577_TGAC_v2_gene2780, Tp57577_TGAC_v2_gene13178

Regulon: Tp57577_TGAC_v2_gene11354 targets
